Organism: Hymenobacter nivis. Proteins placed by automatic annotation (unreviewed entries).

Sub-pathway: (R)-pantoate from 3-methyl-2-oxobutanoate
Step 1 of 2: 3-methyl-2-oxobutanoate hydroxymethyltransferase (EC 2.1.2.11). Genes: panB (DDQ68_11245, A0A2Z3GPU7), panB (EAH73_06360, A0A502H208)
  (6R)-5,10-methylene-5,6,7,8-tetrahydrofolate + 3-methyl-2-oxobutanoate + H2O = 2-dehydropantoate + (6S)-5,6,7,8-tetrahydrofolate [RHEA:11824]

Sub-pathway: beta-alanine from L-aspartate
Step 1 of 1: aspartate 1-decarboxylase (EC 4.1.1.11). Genes: panD (DDQ68_15655, A0A2Z3GXJ5), panD (EAH73_17865, A0A502GN34)
  L-aspartate + H(+) = beta-alanine + CO2 [RHEA:19497]

Sub-pathway: (R)-pantothenate from (R)-pantoate and beta-alanine
Step 1 of 1: pantoate--beta-alanine ligase (AMP-forming) (EC 6.3.2.1). Genes: panC (DDQ68_15660, A0A2Z3GSQ5), panC (EAH73_17860, A0A502GM59)
  (R)-pantoate + beta-alanine + ATP = (R)-pantothenate + AMP + diphosphate + H(+) [RHEA:10912]

Pathway: (R)-pantothenate biosynthesis (cofactor biosynthesis) in Hymenobacter nivis.
